Organism: Tripterygium wilfordii
Source: MapMan bin assignment (PLAZA 5.0)

Pyruvate decarboxylase (3):
TWI74G0509, TWI77G0640, TWI75G0434

Alcohol dehydrogenase (2):
TWI31G0946, TWI53G1919

Aldehyde dehydrogenase (3):
TWI36G1492 TWI60G0508 TWI60G1161

MapMan bin: Carbohydrate metabolism > fermentation > acetic acid biosynthesis
Identifier: 3.11.1
Parent bin: Carbohydrate metabolism > fermentation
Child terms with annotated genes: Carbohydrate metabolism > fermentation > acetic acid biosynthesis > pyruvate decarboxylase (PDC) (3); Carbohydrate metabolism > fermentation > acetic acid biosynthesis > alcohol dehydrogenase (ADH) (2); Carbohydrate metabolism > fermentation > acetic acid biosynthesis > aldehyde dehydrogenase (ALDH2B) (3)
